Receptor: NPR1
Organism: Canis lupus familiaris

Ligands in cell-cell communication lists:
1. NPPA (Natriuretic peptides A): listed by ConnectomeDB2025; inferred from the human pair; PMID 12547834, 8700153
2. NPPB (Natriuretic peptides B): listed by ConnectomeDB2025; inferred from the human pair; PMID 1309330, 39261724
3. NPPC: listed by ConnectomeDB2025; inferred from the human pair; PMID 39261724, 7901875